AGORA2 uncultured Clostridium sp ERR1022467: Urea cycle
Organism: uncultured Clostridium sp ERR1022467
8 reactions and 24 genes.

reaction | equation | compartment | EC | gene rule | PMID
ACGS: N-acetylglutamate synthase | Acetyl-CoA + L-glutamate -> N-acetyl-L-glutamate(2-) + CoA + H+ | cytosol | 2.3.1.1 | (uncultured_Clostridium_sp_ERR1022467.RAST.CDS.3251 or uncultured_Clostridium_sp_ERR1022467.RAST.CDS.6798) or (uncultured_Clostridium_sp_ERR1022467.RAST.CDS.3596 or uncultured_Clostridium_sp_ERR1022467.RAST.CDS.5583 or uncultured_Clostridium_sp_ERR1022467.RAST.CDS.380 or uncultured_Clostridium_sp_ERR1022467.RAST.CDS.7574 or uncultured_Clostridium_sp_ERR1022467.RAST.CDS.2039 or uncultured_Clostridium_sp_ERR1022467.RAST.CDS.6692 or uncultured_Clostridium_sp_ERR1022467.RAST.CDS.689 or uncultured_Clostridium_sp_ERR1022467.RAST.CDS.1259 or uncultured_Clostridium_sp_ERR1022467.RAST.CDS.7564 or uncultured_Clostridium_sp_ERR1022467.RAST.CDS.6144) | -
ACODAr: Acetylornithine deacetylase, reversible | N(2)-acetyl-L-ornithine + H2O <-> Acetate + Ornithine | cytosol | 3.5.1.14, 3.5.1.16 | uncultured_Clostridium_sp_ERR1022467.RAST.CDS.6644 or uncultured_Clostridium_sp_ERR1022467.RAST.CDS.3313 | -
OCBT: ornithine carbamoyltransferase | Carbamoyl phosphate + Ornithine <-> L-citrulline + H+ + phosphate | cytosol | 2.1.3.3 | uncultured_Clostridium_sp_ERR1022467.RAST.CDS.4224 or uncultured_Clostridium_sp_ERR1022467.RAST.CDS.6801 | -
ORNDC: Ornithine Decarboxylase | H+ + Ornithine -> CO2 + Putrescine | cytosol | 4.1.1.17 | uncultured_Clostridium_sp_ERR1022467.RAST.CDS.719 or uncultured_Clostridium_sp_ERR1022467.RAST.CDS.6115 | -
SPMS: Spermidine Synthase | S-Adenosylmethioninamine + Putrescine -> 5-Methylthioadenosine + H+ + Spermidine | cytosol | 2.5.1.16 | uncultured_Clostridium_sp_ERR1022467.RAST.CDS.75 or uncultured_Clostridium_sp_ERR1022467.RAST.CDS.6593 | -
AGPR: N-acetyl-g-glutamyl-phosphate reductase | 2-acetamido-5-oxopentanoate + NADP+ + phosphate <-> N-acetyl-L-gamma-glutamyl phosphate(3-) + H+ + NADPH | cytosol | 1.2.1.38 | uncultured_Clostridium_sp_ERR1022467.RAST.CDS.6797 or uncultured_Clostridium_sp_ERR1022467.RAST.CDS.3250 | -
ARGN: Arginase | L-arginine + H2O -> Ornithine + Urea | cytosol | 3.5.3.1 | uncultured_Clostridium_sp_ERR1022467.RAST.CDS.7433 or uncultured_Clostridium_sp_ERR1022467.RAST.CDS.5548 | -
G5SADs: L-Glutamate 5-Semialdehyde Dehydratase (Spontaneous) | L-Glutamate 5-semialdehyde -> 1-Pyrroline-5-carboxylate + H2O + H+ | cytosol | - | - | -